Glycogen biosynthesis in Pseudoponticoccus marisrubri

Class: Glycan biosynthesis. Proteins placed by automatic annotation (unreviewed entries).

Member: glucose-1-phosphate adenylyltransferase (EC 2.7.7.27). Genes: glgC (AVJ23_09550, A0A0W7WL28)
  alpha-D-glucose 1-phosphate + ATP + H(+) = ADP-alpha-D-glucose + diphosphate [RHEA:12120]
Member: starch synthase (EC 2.4.1.21). Genes: glgA (AVJ23_09555, A0A0W7WL72)
  [(1->4)-alpha-D-glucosyl](n) + ADP-alpha-D-glucose = [(1->4)-alpha-D-glucosyl](n+1) + ADP + H(+) [RHEA:18189]
Other members. Genes: glgB (AVJ23_09545, A0A0W7WKX6)
